Organism: Glycine max
Source: MapMan bin assignment (MapMan store resource 533)

Genes assigned to this bin (3):
- LOC100806626 (4-hydroxy-tetrahydrodipicolinate synthase, chloroplastic)
- DHPS1 (dihydrodipicolinate synthase)
- LOC100788930 (4-hydroxy-tetrahydrodipicolinate synthase, chloroplastic)

MapMan bin: Amino acid metabolism > aspartate group amino acid biosynthesis > aspartate-derived amino acids > lysine > hydroxy-tetrahydrodihydrodipicolinate synthase
Identifier: 4.2.2.3.1
Parent bin: Amino acid metabolism > aspartate group amino acid biosynthesis > aspartate-derived amino acids > lysine
